# Photosynthesis > calvin cycle > fructose 1,6-bisphosphate aldolase

Organism: Setaria italica
Source: MapMan bin assignment (PLAZA 5.0)

Genes assigned to this bin (3):
- Seita.5G079400
- Seita.7G286800
- Seita.8G050800

Identifier: 1.2.5
Parent bin: Photosynthesis > calvin cycle
